A KEGG organism pathway
Organism: Segatella bryantii (Prokaryotes > Bacteria > Bacteroidota > Segatella)
Projected from a reference pathway through KEGG orthologs, so not all of it need apply to this organism.
Only part of this genome's gene assignments is listed here.

## Reaction sequence 1
Step 1: Acetyl-CoA <=> Acetyl phosphate. Acetyl-CoA + Orthophosphate <=> CoA + Acetyl phosphate (R00230, EC 2.3.1.8). Catalysed by phosphate acetyltransferase: pta (L6471_13345).
Step 2: Acetyl phosphate <=> Acetate. ATP + Acetate <=> ADP + Acetyl phosphate (R00315, EC 2.7.2.1). Catalysed by acetate kinase: L6471_13340.

The pathway described above: Taurine and hypotaurine metabolism - Segatella bryantii
KEGG pathway pby00430
Class: Metabolism > Metabolism of other amino acids

## Modules complete in this genome
  Phosphate acetyltransferase-acetate kinase pathway, acetyl-CoA => acetate (M00579)
